Organism: Rattus norvegicus

Inferred computationally, by protein orthology, from the curated human pathway; names of forms and residue numbers follow that pathway's proteins.

Steps, following the curated links (steps without a link are placed after those that make their inputs):

1. RSF complex binds the centromere
Reaction: CCAN:DNA:CASC5:Mis18 complex:HJURP complex:CENPA nucleosome + RSF Complex => Mis18 Complex + HJURP:NPM1:RBBP4:RBBP7:RUVBL1 + CCAN:DNA:CASC5:Centromeric nucleosome:RSF complex
Location: nucleoplasm
Where:
  CCAN:DNA:CASC5:Mis18 complex:HJURP complex:CENPA nucleosome = complex of Centromeric Nucleosome, CCAN:DNA:CASC5, Mis18 Complex, HJURP:NPM1:RBBP4:RBBP7:RUVBL1
  Centromeric Nucleosome = complex of 2 B2RZ23, 2 Hist1h4b (H4c2), 2 Histone H2A, 2 Histone H2B
  Histone H2A = any of H2ab2, Homologues of HIST1H2AB, Hist1h2ai (H2ac10), histone H2A type4 (H2ac1), H2ac18, H2aj, H2az2, D3ZXP3
  Homologues of HIST1H2AB = any of A0A8I5ZYY0, HIST1H2AB (Hist1h2ai), H2ac4
  Histone H2B = any of H2bc4, Homologues of HIST3H2BB, H2bc1, A0A8I6A7P3, Hist1h2bq, A0A8I6AFW8, Homologues of HIST1H2BM, A0A8I6AGQ8
  Homologues of HIST3H2BB = any of Hist3h2ba, HIST3H2BB homologue M0RBQ5
  Homologues of HIST1H2BM = any of HIST1H2BM (H2bcl1), Hist1h2bq
  CCAN:DNA:CASC5 = complex of DNA, Knl1, CCAN
  CCAN = complex of Ghost homologue of STRA13, CENPL, CENPK, CENPW, CENPI, Itgb3bp, Ghost homologue of APITD1, CENPC, CENPH, Cenpu, CENPO, CENPM, CENPT, CENPP, CENPQ, CENPN
  Mis18 Complex = complex of OIP5, Mis18bp1, MIS18A
  HJURP:NPM1:RBBP4:RBBP7:RUVBL1 = complex of HJURP, NPM1, B5DFB2, RBBP7, RUVBL1
  RSF Complex = complex of RSF1, SMARCA5
  CCAN:DNA:CASC5:Centromeric nucleosome:RSF complex = complex of Centromeric Nucleosome, CCAN:DNA:CASC5, RSF Complex
References, PMID: 19398759

2. Mis18 complex binds the centromere
Reaction: CCAN:DNA:CASC5 + Mis18 Complex => CCAN:DNA:CASC5:Mis18 complex
Location: nucleoplasm
Where:
  CCAN:DNA:CASC5:Mis18 complex = complex of CCAN:DNA:CASC5, Mis18 Complex
References, PMID: 15369671, 17339379, 16622420, 17199038
Next: step 3

3. HJURP:CENPA complex localizes to the centromere
Reaction: CCAN:DNA:CASC5:Mis18 complex + HJURP:NPM1:RBBP4:RBBP7:RUVBL1:CENPA:H4 => CCAN:DNA:CASC5:Mis18 complex:HJURP complex:CENPA:H4
Location: nucleoplasm
Where:
  HJURP:NPM1:RBBP4:RBBP7:RUVBL1:CENPA:H4 = complex of HJURP, NPM1, B5DFB2, RBBP7, RUVBL1, CENPA:H4 Tetramer
  CENPA:H4 Tetramer = complex of 2 B2RZ23, 2 Hist1h4b (H4c2)
  CCAN:DNA:CASC5:Mis18 complex:HJURP complex:CENPA:H4 = complex of CCAN:DNA:CASC5:Mis18 complex, HJURP:NPM1:RBBP4:RBBP7:RUVBL1:CENPA:H4
References, PMID: 21768289, 19410545, 20080577, 19410544, 17199038

Participating genes (46): A0A8I5ZYY0, A0A8I6A7P3, A0A8I6AFW8, A0A8I6AGQ8, B2RZ23, B5DFB2, Cenpc, Cenph, Cenpi, Cenpk, Cenpl, Cenpm, Cenpn, Cenpo, Cenpp, Cenpq, Cenpt, Cenpu, Cenpw, D3ZXP3, H2ab2, H2ac1, H2ac10, H2ac18, H2ac4, H2aj, H2az2, H2bc1, H2bc4, H2bcl1, H4c2, Hist1h2ai, Hist1h2bq, Hist3h2ba, Hjurp, Itgb3bp, Knl1, M0RBQ5, Mis18a, Mis18bp1, Npm1, Oip5, Rbbp7, Rsf1, Ruvbl1, Smarca5

Pathway: Deposition of new CENPA-containing nucleosomes at the centromere
Reactome R-RNO-606279; GO: CENP-A containing chromatin assembly (GO:0034080)

Part of: Nucleosome assembly

References, PMID: 19410545, 19410539, 20080577, 19660450, 19629040, 19410544, 19590885, 17339380